2382163.3 (emmamglass/ProbioticsAndWomensHealth): Glyoxylate and dicarboxylate metabolism
Organism: Streptococcus koreensis
4 reactions and 8 genes.
The model file names no subsystems; reactions are grouped by the subsystem or pathway that their identifiers have in BiGG, VMH, KEGG or MetaCyc, so a group may be only a fragment of its pathway.
The model names genes by KEGG entries, such as ski:D7D50_03245. These are probably homologs, not this organism's own genes.

1. Phosphoglycolate Phosphatase, Glyoxysomal (rxn35247_c), EC 3.1.3.18
   2-Phosphoglycolate + H2O -> Glycolate + Phosphate  (cytosol)
   Genes: ski:D7D50_03245 or luo:HHL09_18700 or stc:str0217 or orn:DV701_13055 or spet:CEP67_09565

2. CAT (rxn31381_c), EC 1.11.1.21, 1.11.1.6
   2 H2O2 -> 2 H2O + O2  (cytosol)
   Genes: rsa:RSal33209_0845

3. Formyltetrahydrofolate Hydrolase (rxn32194_c), EC 3.5.1.10
   H2O + 10-Formyltetrahydrofolate <-> Formate + H+ + Tetrahydrofolate  (cytosol)
   Genes: hae:halTADL_3051

4. Aminomethyltransferase (rxn19763_c), EC 1.4.4.2, 1.8.1.4, 2.1.2.10
   NAD + Glycine + Tetrahydrofolate <-> NADH + CO2 + NH3 + 5-10-Methylenetetrahydrofolate  (cytosol)
   Genes: ski:D7D50_08000